Transport reactions in the metabolic network yeastnet_v8_3_4 of Saccharomyces cerevisiae (strain ATCC 204508 / S288c) (Baker's yeast) (part 6 of 6)

- (r_0001): (R)-lactate [cytoplasm] + 2 ferricytochrome c [mitochondrion] => 2 ferrocytochrome c [mitochondrion] + pyruvate [cytoplasm]. Genes: (CYC1 and DLD1) or (CYC1 and DLD3) or (CYC7 and DLD1) or (CYC7 and DLD3)
- (r_1139): D-mannose [extracellular region] + H+ [extracellular region] => D-mannose [cytoplasm] + H+ [cytoplasm]. Genes: HXT15 or HXT10 or HXT11 or HXT13 or HXT16 or HXT17 or HXT1 or HXT2 or HXT3 or HXT4 or HXT5 or HXT6 or HXT7 or HXT8 or HXT9
- (r_3573): stearate [cytoplasm] <=> stearate [lipid particle]
- (r_4037): 1000 triglyceride (1-18:1, 2-18:1, 3-18:1) [endoplasmic reticulum membrane] => 885.44916 triglyceride backbone [endoplasmic reticulum membrane] + 847.40028 C18:1 chain [cytoplasm]
- (r_1121): ceramide-2' (C24) [endoplasmic reticulum] <=> ceramide-2' (C24) [Golgi apparatus]
- (r_3589): diglyceride (1-16:1, 2-16:1) [lipid particle] <=> diglyceride (1-16:1, 2-16:1) [cytoplasm]
- (r_4144): 1000 cardiolipin (1-18:1, 2-18:1, 3-16:0, 4-18:1) [mitochondrion] => 1433.997324 cardiolipin backbone [mitochondrion] + 256.42888 C16:0 chain [cytoplasm] + 847.40028 C18:1 chain [cytoplasm]
- (r_3383): mannosylinositol phosphorylceramide B (C24) [Golgi apparatus] + 1-phosphatidyl-1D-myo-inositol (1-18:1, 2-16:1) [Golgi membrane] => inositol phosphomannosylinositol phosphoceramide B (C24) [Golgi apparatus] + diglyceride (1-18:1, 2-16:1) [Golgi membrane]. Genes: IPT1
- (r_3563): 1-phosphatidyl-1D-myo-inositol (1-16:1, 2-16:1) [endoplasmic reticulum membrane] <=> 1-phosphatidyl-1D-myo-inositol (1-16:1, 2-16:1) [cytoplasm]
- (r_1844): indol-3-ylacetaldehyde [cytoplasm] <=> indol-3-ylacetaldehyde [mitochondrion]
- (r_2040): riboflavin [extracellular region] => riboflavin [cytoplasm]. Genes: MCH5
- (r_3989): 500 phosphatidylcholine (1-16:1, 2-16:1) [endoplasmic reticulum membrane] => 365.009571 phosphatidylcholine backbone [endoplasmic reticulum membrane] + 254.413 C16:1 chain [cytoplasm]
- (r_3371): mannosylinositol phosphorylceramide B' (C24) [Golgi apparatus] + 1-phosphatidyl-1D-myo-inositol (1-18:1, 2-18:1) [Golgi membrane] => inositol phosphomannosylinositol phosphoceramide B' (C24) [Golgi apparatus] + diglyceride (1-18:1, 2-18:1) [Golgi membrane]. Genes: IPT1
- (r_3534): glycerol 3-phosphate [cytoplasm] <=> glycerol 3-phosphate [endoplasmic reticulum membrane]
- (r_1210): H+ [vacuole] + L-leucine [vacuole] => H+ [cytoplasm] + L-leucine [cytoplasm]. Genes: AVT3 or AVT4
- (r_1647): 2-oxoglutarate [cytoplasm] <=> 2-oxoglutarate [peroxisome]
- (r_3594): diglyceride (1-18:0, 2-18:1) [lipid particle] <=> diglyceride (1-18:0, 2-18:1) [cytoplasm]
- (r_3667): ADP [cytoplasm] <=> ADP [Golgi membrane]
- (r_3541): CDP-ethanolamine [cytoplasm] <=> CDP-ethanolamine [endoplasmic reticulum membrane]
- (r_4053): inositol-P-ceramide backbone [Golgi apparatus] => inositol-P-ceramide backbone [cytoplasm]
- (r_4068): 250 ceramide-2 (C24) [Golgi apparatus] => 167.03531 ceramide backbone [Golgi apparatus] + 71.12066 C18:0 chain [cytoplasm] + 92.16098 C24:0 chain [cytoplasm]
- (r_4460): diphosphate [cytoplasm] + 2 H+ [cytoplasm] <=> 2 H+ [extracellular region] + diphosphate [extracellular region]
- (r_4471): H+ [cytoplasm] + Ala-Leu [cytoplasm] <=> H+ [extracellular region] + Ala-Leu [extracellular region]. Genes: DAL5 or PTR2
- (r_1123): ceramide-3 (C24) [endoplasmic reticulum] <=> ceramide-3 (C24) [Golgi apparatus]
- (r_3829): phosphatidate (1-16:0, 2-16:1) [endoplasmic reticulum membrane] <=> phosphatidate (1-16:0, 2-16:1) [vacuolar membrane]
- (r_3887): phosphatidylethanolamine (1-18:0, 2-16:1) [endoplasmic reticulum membrane] <=> phosphatidylethanolamine (1-18:0, 2-16:1) [cell envelope]. Genes: DRS2
- (r_1220): L-tyrosine [cytoplasm] <=> L-tyrosine [vacuole]. Genes: ATG22
- (r_3761): phosphatidate (1-18:0, 2-16:1) [endoplasmic reticulum membrane] <=> phosphatidate (1-18:0, 2-16:1) [mitochondrion]
- (r_3612): icosanoyl-CoA [cell envelope] <=> icosanoyl-CoA [cytoplasm]
- (r_3422): mannosylinositol phosphorylceramide D (C26) [Golgi apparatus] + 1-phosphatidyl-1D-myo-inositol (1-18:0, 2-16:1) [Golgi membrane] => inositol phosphomannosylinositol phosphoceramide D (C26) [Golgi apparatus] + diglyceride (1-18:0, 2-16:1) [Golgi membrane]. Genes: IPT1
- (r_3403): mannosylinositol phosphorylceramide C (C24) [Golgi apparatus] + 1-phosphatidyl-1D-myo-inositol (1-18:1, 2-18:1) [Golgi membrane] => inositol phosphomannosylinositol phosphoceramide C (C24) [Golgi apparatus] + diglyceride (1-18:1, 2-18:1) [Golgi membrane]. Genes: IPT1
- (r_3505): ceramide-4 (C26) [Golgi apparatus] + 1-phosphatidyl-1D-myo-inositol (1-16:1, 2-18:1) [Golgi membrane] => inositol-P-ceramide D (C26) [Golgi apparatus] + diglyceride (1-16:1, 2-18:1) [Golgi membrane]. Genes: AUR1 and KEI1
- (r_2132): (S)-malate [cytoplasm] + 2-oxoglutarate [mitochondrion] => (S)-malate [mitochondrion] + 2-oxoglutarate [cytoplasm]. Genes: ODC1 or ODC2
- (r_4020): 1000 triglyceride (1-18:1, 2-16:1, 3-16:1) [endoplasmic reticulum membrane] => 829.34164 triglyceride backbone [endoplasmic reticulum membrane] + 508.826 C16:1 chain [cytoplasm] + 282.46676 C18:1 chain [cytoplasm]
- (r_1731): deoxycytidine [extracellular region] => deoxycytidine [cytoplasm]
- (r_3432): ceramide-1 (C24) [Golgi apparatus] + 1-phosphatidyl-1D-myo-inositol (1-16:0, 2-18:1) [Golgi membrane] => inositol-P-ceramide A (C24) [Golgi apparatus] + diglyceride (1-16:0, 2-18:1) [Golgi membrane]. Genes: AUR1 and KEI1
- (r_3819): phosphatidyl-L-serine (1-18:0, 2-18:1) [endoplasmic reticulum membrane] <=> phosphatidyl-L-serine (1-18:0, 2-18:1) [Golgi membrane]. Genes: NEO1 or DNF3
- (r_1851): inositol-P-ceramide A (C24) [endoplasmic reticulum] <=> inositol-P-ceramide A (C24) [Golgi apparatus]
- (r_3861): 1-phosphatidyl-1D-myo-inositol 3-phosphate (1-16:0, 2-16:1) [vacuolar membrane] <=> 1-phosphatidyl-1D-myo-inositol 3-phosphate (1-16:0, 2-16:1) [endoplasmic reticulum membrane]
- (r_1086): ATP [cytoplasm] + H+ [cytoplasm] + H2O [cytoplasm] => ADP [cytoplasm] + 2 H+ [vacuole] + phosphate [cytoplasm]. Genes: VMA6 and VMA1 and VMA2 and VMA5 and VMA8 and VMA4 and VMA7 and VMA13 and VMA3 and VMA11 and VMA16 and VPH1 and YHR039C__45__A
- (r_3479): ceramide-3 (C24) [Golgi apparatus] + 1-phosphatidyl-1D-myo-inositol (1-18:1, 2-16:1) [Golgi membrane] => inositol-P-ceramide C (C24) [Golgi apparatus] + diglyceride (1-18:1, 2-16:1) [Golgi membrane]. Genes: AUR1 and KEI1
- (r_3349): mannosylinositol phosphorylceramide A (C24) [Golgi apparatus] + 1-phosphatidyl-1D-myo-inositol (1-16:1, 2-16:1) [Golgi membrane] => inositol phosphomannosylinositol phosphoceramide A (C24) [Golgi apparatus] + diglyceride (1-16:1, 2-16:1) [Golgi membrane]. Genes: IPT1
- (r_1858): inositol-P-ceramide B' (C26) [endoplasmic reticulum] <=> inositol-P-ceramide B' (C26) [Golgi apparatus]
- (r_0331): H2O [cytoplasm] + spermidine [cytoplasm] + ubiquinone-6 [mitochondrion] => 4-aminobutanal [cytoplasm] + trimethylenediamine [cytoplasm] + ubiquinol-6 [mitochondrion]. Genes: DYS1
- (r_1147): ergosterol [cytoplasm] <=> ergosterol [extracellular region]. Genes: AUS1 or PDR11
- (r_1486): 500 inositol phosphomannosylinositol phosphoceramide C (C26) [Golgi apparatus] => 679.290702 inositol phosphomannosylinositol phosphoceramide backbone [Golgi apparatus] + 142.24132 C18:0 chain [cytoplasm] + 198.34884 C26:0 chain [cytoplasm]
- (r_4611): UMP [cytoplasm] <=> UMP [Golgi apparatus]
- (r_4038): triglyceride backbone [cytoplasm] <=> triglyceride backbone [endoplasmic reticulum membrane]
- (r_3635): 1-phosphatidyl-1D-myo-inositol 4,5-bisphosphate (1-18:1, 2-16:1) [nucleus] <=> 1-phosphatidyl-1D-myo-inositol 4,5-bisphosphate (1-18:1, 2-16:1) [cytoplasm]
- (r_0004): (S)-lactate [cytoplasm] + 2 ferricytochrome c [mitochondrion] => 2 ferrocytochrome c [mitochondrion] + pyruvate [cytoplasm]. Genes: (CYB2 and CYC1) or (CYB2 and CYC7)
- (r_4587): H+ [cytoplasm] + Ca(2+) [cytoplasm] <=> H+ [extracellular region] + Ca(2+) [extracellular region]. Genes: SMF1
- (r_1656): AMP [cytoplasm] <=> AMP [nucleus]
- (r_4085): 500 phosphatidate (1-18:0, 2-18:1) [endoplasmic reticulum membrane] => 351.496731 phosphatidate backbone [endoplasmic reticulum membrane] + 142.24132 C18:0 chain [cytoplasm] + 141.23338 C18:1 chain [cytoplasm]
- (r_4104): 1000 cardiolipin (1-16:0, 2-16:1, 3-16:0, 4-16:1) [mitochondrion] => 1351.851924 cardiolipin backbone [mitochondrion] + 512.85776 C16:0 chain [cytoplasm] + 508.826 C16:1 chain [cytoplasm]
- (r_3443): ceramide-1 (C26) [Golgi apparatus] + 1-phosphatidyl-1D-myo-inositol (1-18:1, 2-18:1) [Golgi membrane] => inositol-P-ceramide A (C26) [Golgi apparatus] + diglyceride (1-18:1, 2-18:1) [Golgi membrane]. Genes: AUR1 and KEI1
- (r_3619): 1-phosphatidyl-1D-myo-inositol 4,5-bisphosphate (1-18:1, 2-16:1) [cell envelope] <=> 1-phosphatidyl-1D-myo-inositol 4,5-bisphosphate (1-18:1, 2-16:1) [cytoplasm]
- (r_1190): H+ [cytoplasm] + L-aspartate [cytoplasm] <=> H+ [extracellular region] + L-aspartate [extracellular region]. Genes: AGP3 or DIP5 or GAP1
- (r_4088): 500 diglyceride (1-16:0, 2-16:1) [endoplasmic reticulum membrane] => 284.46096 diglyceride backbone [endoplasmic reticulum membrane] + 128.21444 C16:0 chain [cytoplasm] + 127.2065 C16:1 chain [cytoplasm]
- (r_3652): ADP [cytoplasm] <=> ADP [vacuolar membrane]
- (r_3832): phosphatidate (1-18:1, 2-16:1) [endoplasmic reticulum membrane] <=> phosphatidate (1-18:1, 2-16:1) [vacuolar membrane]
- (r_1574): 2-isopropylmalate [cytoplasm] <=> 2-isopropylmalate [mitochondrion]. Genes: OAC1
- (r_3519): stearoyl-CoA [cytoplasm] <=> stearoyl-CoA [endoplasmic reticulum membrane]
- (r_4123): 1000 cardiolipin (1-18:1, 2-16:1, 3-16:1, 4-16:1) [mitochondrion] => 1373.858044 cardiolipin backbone [mitochondrion] + 763.239 C16:1 chain [cytoplasm] + 282.46676 C18:1 chain [cytoplasm]
- (r_3716): triglyceride (1-18:1, 2-18:1, 3-18:1) [endoplasmic reticulum membrane] <=> triglyceride (1-18:1, 2-18:1, 3-18:1) [lipid particle]
- (r_3840): 1-phosphatidyl-1D-myo-inositol (1-18:1, 2-16:1) [endoplasmic reticulum membrane] <=> 1-phosphatidyl-1D-myo-inositol (1-18:1, 2-16:1) [vacuolar membrane]
- (r_1115): ammonium [cytoplasm] <=> ammonium [extracellular region]. Genes: ATO3 or MEP1 or MEP2 or MEP3
- (r_3392): mannosylinositol phosphorylceramide B (C26) [Golgi apparatus] + 1-phosphatidyl-1D-myo-inositol (1-16:0, 2-18:1) [Golgi membrane] => inositol phosphomannosylinositol phosphoceramide B (C26) [Golgi apparatus] + diglyceride (1-16:0, 2-18:1) [Golgi membrane]. Genes: IPT1
- (r_4055): long-chain base backbone [endoplasmic reticulum] => long-chain base backbone [cytoplasm]
- (r_4382): 2 ferricytochrome c [mitochondrion] + tetrathionate [cytoplasm] <=> 2 ferrocytochrome c [mitochondrion] + 2 thiosulfate [cytoplasm]
- (r_4121): 1000 cardiolipin (1-18:0, 2-16:1, 3-16:1, 4-18:1) [mitochondrion] => 1403.927684 cardiolipin backbone [mitochondrion] + 508.826 C16:1 chain [cytoplasm] + 284.48264 C18:0 chain [cytoplasm] + 282.46676 C18:1 chain [cytoplasm]
- (r_3728): lanosteryl oleate [endoplasmic reticulum membrane] <=> lanosteryl oleate [lipid particle]
- (r_4056): long-chain base phosphate backbone [endoplasmic reticulum] => long-chain base phosphate backbone [cytoplasm]
- (r_1241): (R)-pantothenate [cytoplasm] + H+ [cytoplasm] <=> (R)-pantothenate [extracellular region] + H+ [extracellular region]. Genes: FEN2
- (r_1265): fumarate [mitochondrion] + succinate [cytoplasm] => fumarate [cytoplasm] + succinate [mitochondrion]. Genes: SFC1
- (r_4424): H+ [cytoplasm] + Gly-Gln [cytoplasm] <=> H+ [extracellular region] + Gly-Gln [extracellular region]. Genes: DAL5 or PTR2
- (r_3782): phosphatidylcholine (1-16:1, 2-16:1) [endoplasmic reticulum membrane] <=> phosphatidylcholine (1-16:1, 2-16:1) [mitochondrion]
- (r_1864): isoamylol [cytoplasm] <=> isoamylol [mitochondrion]
- (r_1259): spermidine [cytoplasm] => spermidine [extracellular region]. Genes: TPO5
- (r_4425): H+ [cytoplasm] + Gly-Gln [cytoplasm] <=> H+ [vacuole] + Gly-Gln [vacuole]
- (r_1919): L-lysine [cytoplasm] => L-lysine [mitochondrion]. Genes: RTC2
- (r_4195): Zn(2+) [mitochondrion] <=> Zn(2+) [vacuole]. Genes: COT1 or ZRC1
- (r_1180): isoamyl acetate [cytoplasm] => isoamyl acetate [extracellular region]
- (r_3379): mannosylinositol phosphorylceramide B' (C26) [Golgi apparatus] + 1-phosphatidyl-1D-myo-inositol (1-18:1, 2-18:1) [Golgi membrane] => inositol phosphomannosylinositol phosphoceramide B' (C26) [Golgi apparatus] + diglyceride (1-18:1, 2-18:1) [Golgi membrane]. Genes: IPT1
- (r_1146): episterol [cytoplasm] <=> episterol [extracellular region]. Genes: AUS1 or PDR11
- (r_3998): 1000 phosphatidylethanolamine (1-16:1, 2-16:1) [endoplasmic reticulum membrane] => 687.938502 phosphatidylethanolamine backbone [endoplasmic reticulum membrane] + 508.826 C16:1 chain [cytoplasm]
- (r_4150): 1000 cardiolipin (1-16:0, 2-18:1, 3-18:1, 4-18:1) [mitochondrion] => 1431.981444 cardiolipin backbone [mitochondrion] + 256.42888 C16:0 chain [cytoplasm] + 847.40028 C18:1 chain [cytoplasm]
- (r_4604): farnesyl diphosphate [cytoplasm] <=> farnesyl diphosphate [lipid particle]
- (r_4076): 1000 phytosphingosine [endoplasmic reticulum] => 317.5126 long-chain base backbone [endoplasmic reticulum] + 284.48264 C18:0 chain [cytoplasm]
- (r_1193): H+ [vacuole] + L-cystine [vacuole] => H+ [cytoplasm] + L-cystine [cytoplasm]. Genes: ERS1
- (r_4617): S-adenosyl-L-methionine [cytoplasm] <=> S-adenosyl-L-methionine [nucleus]
- (r_2223): ATP [cytoplasm] + H2O [cytoplasm] + stearoyl-CoA [cytoplasm] => ADP [cytoplasm] + H+ [cytoplasm] + phosphate [cytoplasm] + stearoyl-CoA [peroxisome]. Genes: PXA1 and PXA2
- (r_2032): diphosphate [cytoplasm] <=> diphosphate [mitochondrion]
- (r_4478): L-Methionine S-oxide [cytoplasm] <=> L-Methionine S-oxide [extracellular region]
- (r_1848): inosine [extracellular region] => inosine [cytoplasm]
- (r_4608): ATP [cytoplasm] + H2O [cytoplasm] + propionyl-CoA [cytoplasm] => ADP [mitochondrion] + H+ [mitochondrion] + phosphate [mitochondrion] + propionyl-CoA [mitochondrion]
- (r_1944): mannosylinositol phosphorylceramide B' (C26) [endoplasmic reticulum] <=> mannosylinositol phosphorylceramide B' (C26) [Golgi apparatus]
- (r_3771): phosphatidyl-L-serine (1-18:0, 2-18:1) [endoplasmic reticulum membrane] <=> phosphatidyl-L-serine (1-18:0, 2-18:1) [mitochondrion]
- (r_1964): NADPH [cytoplasm] <=> NADPH [endoplasmic reticulum]
- (r_1669): bicarbonate [cytoplasm] <=> bicarbonate [nucleus]
- (r_3993): 500 phosphatidylcholine (1-16:1, 2-18:1) [endoplasmic reticulum membrane] => 379.036451 phosphatidylcholine backbone [endoplasmic reticulum membrane] + 127.2065 C16:1 chain [cytoplasm] + 141.23338 C18:1 chain [cytoplasm]
- (r_1868): isobutanol [cytoplasm] <=> isobutanol [extracellular region]
- (r_3670): palmitoleoyl-CoA(4-) [cytoplasm] <=> palmitoleoyl-CoA(4-) [mitochondrion]
- (r_4107): 1000 cardiolipin (1-16:0, 2-16:1, 3-18:1, 4-16:1) [mitochondrion] => 1375.873924 cardiolipin backbone [mitochondrion] + 256.42888 C16:0 chain [cytoplasm] + 508.826 C16:1 chain [cytoplasm] + 282.46676 C18:1 chain [cytoplasm]
- (r_1608): gamma-aminobutyrate [cytoplasm] <=> gamma-aminobutyrate [mitochondrion]
- (r_3664): H+ [cytoplasm] <=> H+ [Golgi membrane]
- (r_1699): coenzyme A [cytoplasm] <=> coenzyme A [nucleus]
- (r_3707): triglyceride (1-16:1, 2-18:1, 3-18:0) [endoplasmic reticulum membrane] <=> triglyceride (1-16:1, 2-18:1, 3-18:0) [lipid particle]
- (r_3830): phosphatidate (1-16:1, 2-16:1) [endoplasmic reticulum membrane] <=> phosphatidate (1-16:1, 2-16:1) [vacuolar membrane]
- (r_3517): palmitoyl-CoA [cytoplasm] <=> palmitoyl-CoA [endoplasmic reticulum membrane]
- (r_1260): H+ [cytoplasm] + spermidine [extracellular region] <=> H+ [extracellular region] + spermidine [cytoplasm]. Genes: GAP1 or AGP2 or DUR3 or SAM3 or TPO1 or TPO4
- (r_4098): 500 phosphatidylglycerol (1-16:0, 2-16:1) [mitochondrion] => 360.482691 phosphatidylglycerol backbone [mitochondrion] + 128.21444 C16:0 chain [cytoplasm] + 127.2065 C16:1 chain [cytoplasm]
- (r_4419): H+ [cytoplasm] + L-cysteate [cytoplasm] <=> H+ [extracellular region] + L-cysteate [extracellular region]
- (r_3436): ceramide-1 (C26) [Golgi apparatus] + 1-phosphatidyl-1D-myo-inositol (1-16:0, 2-16:1) [Golgi membrane] => inositol-P-ceramide A (C26) [Golgi apparatus] + diglyceride (1-16:0, 2-16:1) [Golgi membrane]. Genes: AUR1 and KEI1
- (r_3489): ceramide-3 (C26) [Golgi apparatus] + 1-phosphatidyl-1D-myo-inositol (1-16:1, 2-18:1) [Golgi membrane] => inositol-P-ceramide C (C26) [Golgi apparatus] + diglyceride (1-16:1, 2-18:1) [Golgi membrane]. Genes: AUR1 and KEI1
- (r_1925): inositol phosphomannosylinositol phosphoceramide A (C26) [endoplasmic reticulum] <=> inositol phosphomannosylinositol phosphoceramide A (C26) [Golgi apparatus]
- (r_3781): phosphatidylcholine (1-16:0, 2-16:1) [endoplasmic reticulum membrane] <=> phosphatidylcholine (1-16:0, 2-16:1) [mitochondrion]
- (r_4086): 500 phosphatidate (1-18:1, 2-16:1) [endoplasmic reticulum membrane] => 336.461911 phosphatidate backbone [endoplasmic reticulum membrane] + 127.2065 C16:1 chain [cytoplasm] + 141.23338 C18:1 chain [cytoplasm]
- (r_3398): mannosylinositol phosphorylceramide C (C24) [Golgi apparatus] + 1-phosphatidyl-1D-myo-inositol (1-18:0, 2-16:1) [Golgi membrane] => inositol phosphomannosylinositol phosphoceramide C (C24) [Golgi apparatus] + diglyceride (1-18:0, 2-16:1) [Golgi membrane]. Genes: IPT1
- (r_3880): phosphatidylcholine (1-18:1, 2-16:1) [endoplasmic reticulum membrane] <=> phosphatidylcholine (1-18:1, 2-16:1) [cell envelope]
- (r_3359): mannosylinositol phosphorylceramide A (C26) [Golgi apparatus] + 1-phosphatidyl-1D-myo-inositol (1-18:1, 2-16:1) [Golgi membrane] => inositol phosphomannosylinositol phosphoceramide A (C26) [Golgi apparatus] + diglyceride (1-18:1, 2-16:1) [Golgi membrane]. Genes: IPT1
- (r_3427): mannosylinositol phosphorylceramide D (C26) [Golgi apparatus] + 1-phosphatidyl-1D-myo-inositol (1-18:1, 2-18:1) [Golgi membrane] => inositol phosphomannosylinositol phosphoceramide D (C26) [Golgi apparatus] + diglyceride (1-18:1, 2-18:1) [Golgi membrane]. Genes: IPT1
- (r_1218): H+ [cytoplasm] + L-threonine [cytoplasm] <=> H+ [extracellular region] + L-threonine [extracellular region]. Genes: AGP1 or GAP1 or GNP1 or BAP3 or TAT1
- (r_1211): H+ [cytoplasm] + L-leucine [cytoplasm] <=> H+ [extracellular region] + L-leucine [extracellular region]. Genes: AGP1 or GAP1 or GNP1 or BAP2 or BAP3 or TAT1
- (r_1567): 7-phospho-2-dehydro-3-deoxy-D-arabino-heptonic acid [cytoplasm] <=> 7-phospho-2-dehydro-3-deoxy-D-arabino-heptonic acid [mitochondrion]
- (r_3514): malonyl-CoA [cytoplasm] <=> malonyl-CoA [endoplasmic reticulum membrane]
- (r_3482): ceramide-3 (C24) [Golgi apparatus] + 1-phosphatidyl-1D-myo-inositol (1-18:0, 2-18:1) [Golgi membrane] => inositol-P-ceramide C (C24) [Golgi apparatus] + diglyceride (1-18:0, 2-18:1) [Golgi membrane]. Genes: AUR1 and KEI1
- (r_3415): mannosylinositol phosphorylceramide D (C24) [Golgi apparatus] + 1-phosphatidyl-1D-myo-inositol (1-18:1, 2-16:1) [Golgi membrane] => inositol phosphomannosylinositol phosphoceramide D (C24) [Golgi apparatus] + diglyceride (1-18:1, 2-16:1) [Golgi membrane]. Genes: IPT1
- (r_3724): episteryl oleate [endoplasmic reticulum membrane] <=> episteryl oleate [lipid particle]
- (r_4329): sulphate [cytoplasm] <=> sulphate [endoplasmic reticulum]. Genes: YPR003C
- (r_4015): 1000 triglyceride (1-16:0, 2-18:1, 3-16:1) [endoplasmic reticulum membrane] => 831.35752 triglyceride backbone [endoplasmic reticulum membrane] + 256.42888 C16:0 chain [cytoplasm] + 254.413 C16:1 chain [cytoplasm] + 282.46676 C18:1 chain [cytoplasm]
- (r_4052): inositol phosphomannosylinositol phosphoceramide backbone [Golgi apparatus] => inositol phosphomannosylinositol phosphoceramide backbone [cytoplasm]
- (r_3366): mannosylinositol phosphorylceramide B' (C24) [Golgi apparatus] + 1-phosphatidyl-1D-myo-inositol (1-18:0, 2-16:1) [Golgi membrane] => inositol phosphomannosylinositol phosphoceramide B' (C24) [Golgi apparatus] + diglyceride (1-18:0, 2-16:1) [Golgi membrane]. Genes: IPT1
- (r_4120): 1000 cardiolipin (1-18:0, 2-16:1, 3-16:0, 4-18:1) [mitochondrion] => 1407.959444 cardiolipin backbone [mitochondrion] + 256.42888 C16:0 chain [cytoplasm] + 254.413 C16:1 chain [cytoplasm] + 284.48264 C18:0 chain [cytoplasm] + 282.46676 C18:1 chain [cytoplasm]
- (r_4000): 1000 phosphatidylethanolamine (1-18:1, 2-16:1) [endoplasmic reticulum membrane] => 715.992262 phosphatidylethanolamine backbone [endoplasmic reticulum membrane] + 254.413 C16:1 chain [cytoplasm] + 282.46676 C18:1 chain [cytoplasm]
- (r_2053): squalene [cytoplasm] <=> squalene [endoplasmic reticulum]
- (r_1119): biotin [extracellular region] + H+ [extracellular region] => biotin [cytoplasm] + H+ [cytoplasm]. Genes: VHT1
- (r_3912): 1-phosphatidyl-1D-myo-inositol 4-phosphate (1-16:1, 2-16:1) [cell envelope] <=> 1-phosphatidyl-1D-myo-inositol 4-phosphate (1-16:1, 2-16:1) [endoplasmic reticulum membrane]
- (r_4625): thiosulfate [mitochondrion] <=> thiosulfate [cytoplasm]
- (r_3678): palmitate [cytoplasm] <=> palmitate [mitochondrion]
- (r_1774): palmitate [cytoplasm] <=> palmitate [peroxisome]. Genes: PXA1 and PXA2
- (r_4447): carbamoyl phosphate [cytoplasm] <=> carbamoyl phosphate [extracellular region]
- (r_3848): phosphatidyl-L-serine (1-18:1, 2-16:1) [endoplasmic reticulum membrane] <=> phosphatidyl-L-serine (1-18:1, 2-16:1) [vacuolar membrane]
- (r_3433): ceramide-1 (C24) [Golgi apparatus] + 1-phosphatidyl-1D-myo-inositol (1-16:1, 2-18:1) [Golgi membrane] => inositol-P-ceramide A (C24) [Golgi apparatus] + diglyceride (1-16:1, 2-18:1) [Golgi membrane]. Genes: AUR1 and KEI1
- (r_3552): ergosterol [cytoplasm] <=> ergosterol [endoplasmic reticulum membrane]
- (r_4402): H+ [cytoplasm] + Ala-Thr [cytoplasm] <=> H+ [extracellular region] + Ala-Thr [extracellular region]. Genes: DAL5 or PTR2
- (r_3504): ceramide-4 (C26) [Golgi apparatus] + 1-phosphatidyl-1D-myo-inositol (1-16:0, 2-18:1) [Golgi membrane] => inositol-P-ceramide D (C26) [Golgi apparatus] + diglyceride (1-16:0, 2-18:1) [Golgi membrane]. Genes: AUR1 and KEI1
- (r_3946): 1-phosphatidyl-1D-myo-inositol 3-phosphate (1-16:1, 2-18:1) [vacuolar membrane] <=> 1-phosphatidyl-1D-myo-inositol 3-phosphate (1-16:1, 2-18:1) [Golgi membrane]
- (r_3391): mannosylinositol phosphorylceramide B (C26) [Golgi apparatus] + 1-phosphatidyl-1D-myo-inositol (1-18:1, 2-16:1) [Golgi membrane] => inositol phosphomannosylinositol phosphoceramide B (C26) [Golgi apparatus] + diglyceride (1-18:1, 2-16:1) [Golgi membrane]. Genes: IPT1
- (r_4016): 1000 triglyceride (1-16:1, 2-16:1, 3-16:1) [endoplasmic reticulum membrane] => 801.28788 triglyceride backbone [endoplasmic reticulum membrane] + 763.239 C16:1 chain [cytoplasm]
- (r_3811): 1-phosphatidyl-1D-myo-inositol (1-18:0, 2-18:1) [endoplasmic reticulum membrane] <=> 1-phosphatidyl-1D-myo-inositol (1-18:0, 2-18:1) [Golgi membrane]
- (r_1171): glycerol [extracellular region] + H+ [extracellular region] => glycerol [cytoplasm] + H+ [cytoplasm]. Genes: STL1 or GUP1 or GUP2
- (r_4071): 250 ceramide-2' (C26) [Golgi apparatus] => 174.04875 ceramide backbone [Golgi apparatus] + 71.12066 C18:0 chain [cytoplasm] + 99.17442 C26:0 chain [cytoplasm]
- (r_1562): 1D-myo-inositol 1-phosphate [cytoplasm] <=> 1D-myo-inositol 1-phosphate [endoplasmic reticulum]
- (r_1946): mannosylinositol phosphorylceramide D (C26) [endoplasmic reticulum] <=> mannosylinositol phosphorylceramide D (C26) [Golgi apparatus]
- (r_3665): carbon dioxide [cytoplasm] <=> carbon dioxide [Golgi membrane]
- (r_4590): H+ [cytoplasm] + Mn(2+) [cytoplasm] <=> H+ [extracellular region] + Mn(2+) [extracellular region]. Genes: HIP1
- (r_1660): ATP [cytoplasm] <=> ATP [nucleus]
- (r_1587): 2-oxoglutarate [cytoplasm] <=> 2-oxoglutarate [nucleus]
- (r_1100): 3-hexaprenyl-4,5-dihydroxybenzoic acid [cytoplasm] <=> 3-hexaprenyl-4,5-dihydroxybenzoic acid [mitochondrion]
- (r_4133): 1000 cardiolipin (1-16:0, 2-18:1, 3-16:1, 4-18:1) [mitochondrion] => 1403.927684 cardiolipin backbone [mitochondrion] + 256.42888 C16:0 chain [cytoplasm] + 254.413 C16:1 chain [cytoplasm] + 564.93352 C18:1 chain [cytoplasm]
- (r_4592): H+ [cytoplasm] + Mg(2+) [cytoplasm] <=> H+ [extracellular region] + Mg(2+) [extracellular region]. Genes: ALR1 or HIP1
- (r_1930): (S)-malate [cytoplasm] + oxaloacetate [peroxisome] <=> (S)-malate [peroxisome] + oxaloacetate [cytoplasm]
- (r_1674): (R)-carnitine [cytoplasm] + O-acetylcarnitine [peroxisome] => (R)-carnitine [peroxisome] + O-acetylcarnitine [cytoplasm]
- (r_3627): 1-phosphatidyl-1D-myo-inositol 4-phosphate (1-18:1, 2-16:1) [cell envelope] <=> 1-phosphatidyl-1D-myo-inositol 4-phosphate (1-18:1, 2-16:1) [cytoplasm]
- (r_0439): 1000 ferricytochrome c [mitochondrion] + 633 H+ [mitochondrion] + 500 ubiquinol-6 [mitochondrion] => 1000 ferrocytochrome c [mitochondrion] + 1266 H+ [cytoplasm] + 500 ubiquinone-6 [mitochondrion]. Genes: (CYT1 and COB and CYC1 and COR1 and QCR2 and QCR6 and QCR7 and QCR8 and QCR9 and RIP1 and YHR001W__45__A) or (CYT1 and COB and CYC7 and COR1 and QCR2 and QCR6 and QCR7 and QCR8 and QCR9 and RIP1 and YHR001W__45__A)
- (r_3444): ceramide-2' (C24) [Golgi apparatus] + 1-phosphatidyl-1D-myo-inositol (1-16:0, 2-16:1) [Golgi membrane] => inositol-P-ceramide B' (C24) [Golgi apparatus] + diglyceride (1-16:0, 2-16:1) [Golgi membrane]. Genes: AUR1 and KEI1
- (r_4117): 1000 cardiolipin (1-18:0, 2-16:1, 3-16:1, 4-16:1) [mitochondrion] => 1375.873924 cardiolipin backbone [mitochondrion] + 763.239 C16:1 chain [cytoplasm] + 284.48264 C18:0 chain [cytoplasm]
- (r_4168): D-fructose [cytoplasm] <=> D-fructose [vacuole]. Genes: VPS73 or YBR1625
- (r_4070): 250 ceramide-2' (C24) [Golgi apparatus] => 167.03531 ceramide backbone [Golgi apparatus] + 71.12066 C18:0 chain [cytoplasm] + 92.16098 C24:0 chain [cytoplasm]
- (r_3457): ceramide-2' (C26) [Golgi apparatus] + 1-phosphatidyl-1D-myo-inositol (1-16:1, 2-18:1) [Golgi membrane] => inositol-P-ceramide B' (C26) [Golgi apparatus] + diglyceride (1-16:1, 2-18:1) [Golgi membrane]. Genes: AUR1 and KEI1
- (r_1101): gamma-aminobutyrate [extracellular region] + H+ [extracellular region] => gamma-aminobutyrate [cytoplasm] + H+ [cytoplasm]. Genes: PUT4 or UGA4
- (r_1884): erythro-4-hydroxy-L-glutamic acid [cytoplasm] <=> erythro-4-hydroxy-L-glutamic acid [mitochondrion]
- (r_3860): phosphatidylethanolamine (1-18:1, 2-18:1) [vacuolar membrane] <=> phosphatidylethanolamine (1-18:1, 2-18:1) [endoplasmic reticulum membrane]
- (r_3774): phosphatidylethanolamine (1-16:1, 2-16:1) [mitochondrion] <=> phosphatidylethanolamine (1-16:1, 2-16:1) [endoplasmic reticulum membrane]
- (r_3706): triglyceride (1-16:1, 2-18:1, 3-16:1) [endoplasmic reticulum membrane] <=> triglyceride (1-16:1, 2-18:1, 3-16:1) [lipid particle]
- (r_1203): H+ [vacuole] + L-isoleucine [cytoplasm] => H+ [cytoplasm] + L-isoleucine [vacuole]. Genes: AVT1
- (r_3807): 1-phosphatidyl-1D-myo-inositol (1-18:0, 2-16:1) [endoplasmic reticulum membrane] <=> 1-phosphatidyl-1D-myo-inositol (1-18:0, 2-16:1) [Golgi membrane]
- (r_3900): phosphatidyl-L-serine (1-18:1, 2-18:1) [endoplasmic reticulum membrane] <=> phosphatidyl-L-serine (1-18:1, 2-18:1) [cell envelope]. Genes: NEO1
- (r_2094): H2O [cytoplasm] <=> H2O [endoplasmic reticulum]. Genes: AQY1 or AQY2
- (r_4018): 1000 triglyceride (1-18:0, 2-16:1, 3-16:1) [endoplasmic reticulum membrane] => 831.35752 triglyceride backbone [endoplasmic reticulum membrane] + 508.826 C16:1 chain [cytoplasm] + 284.48264 C18:0 chain [cytoplasm]
- (r_1568): 2-dehydropantoate [cytoplasm] <=> 2-dehydropantoate [mitochondrion]
- (r_4465): adenosine 2'-phosphate [cytoplasm] + H+ [cytoplasm] <=> H+ [extracellular region] + adenosine 2'-phosphate [extracellular region]
- (r_3360): mannosylinositol phosphorylceramide A (C26) [Golgi apparatus] + 1-phosphatidyl-1D-myo-inositol (1-16:0, 2-18:1) [Golgi membrane] => inositol phosphomannosylinositol phosphoceramide A (C26) [Golgi apparatus] + diglyceride (1-16:0, 2-18:1) [Golgi membrane]. Genes: IPT1
- (r_4377): 3'-AMP [cytoplasm] <=> 3'-AMP [extracellular region]
- (r_3497): ceramide-4 (C24) [Golgi apparatus] + 1-phosphatidyl-1D-myo-inositol (1-16:1, 2-18:1) [Golgi membrane] => inositol-P-ceramide D (C24) [Golgi apparatus] + diglyceride (1-16:1, 2-18:1) [Golgi membrane]. Genes: AUR1 and KEI1
- (r_3852): phosphatidyl-L-serine (1-18:1, 2-18:1) [endoplasmic reticulum membrane] <=> phosphatidyl-L-serine (1-18:1, 2-18:1) [vacuolar membrane]
- (r_1512): 250 mannosylinositol phosphorylceramide C (C26) [Golgi apparatus] => 279.1147755 mannosylinositol phosphorylceramide backbone [Golgi apparatus] + 71.12066 C18:0 chain [cytoplasm] + 99.17442 C26:0 chain [cytoplasm]
- (r_3853): phosphatidylethanolamine (1-16:0, 2-16:1) [vacuolar membrane] <=> phosphatidylethanolamine (1-16:0, 2-16:1) [endoplasmic reticulum membrane]
- (r_3451): ceramide-2' (C24) [Golgi apparatus] + 1-phosphatidyl-1D-myo-inositol (1-18:1, 2-18:1) [Golgi membrane] => inositol-P-ceramide B' (C24) [Golgi apparatus] + diglyceride (1-18:1, 2-18:1) [Golgi membrane]. Genes: AUR1 and KEI1
- (r_1028): ATP [cytoplasm] + H2O [cytoplasm] + taurocholic acid [cytoplasm] => ADP [cytoplasm] + H+ [cytoplasm] + phosphate [cytoplasm] + taurocholic acid [vacuole]. Genes: YBT1
- (r_4603): ADP-ribose [nucleus] <=> ADP-ribose [cytoplasm]
- (r_1135): D-galactose [extracellular region] + H+ [extracellular region] => D-galactose [cytoplasm] + H+ [cytoplasm]. Genes: GAL2 or HXT10 or HXT11 or HXT9 or STL1 or HXT14
- (r_4383): tetrathionate [cytoplasm] <=> tetrathionate [extracellular region]
- (r_3560): diglyceride (1-18:0, 2-18:1) [endoplasmic reticulum membrane] <=> diglyceride (1-18:0, 2-18:1) [cytoplasm]
- (r_3416): mannosylinositol phosphorylceramide D (C24) [Golgi apparatus] + 1-phosphatidyl-1D-myo-inositol (1-16:0, 2-18:1) [Golgi membrane] => inositol phosphomannosylinositol phosphoceramide D (C24) [Golgi apparatus] + diglyceride (1-16:0, 2-18:1) [Golgi membrane]. Genes: IPT1
- (r_1175): GDP [mitochondrion] + GTP [cytoplasm] + H+ [cytoplasm] => GDP [cytoplasm] + GTP [mitochondrion] + H+ [mitochondrion]. Genes: GGC1
- (r_2082): L-tryptophan [cytoplasm] => L-tryptophan [mitochondrion]
- (r_4356): H+ [cytoplasm] + 2-aminobutanoate [cytoplasm] <=> H+ [extracellular region] + 2-aminobutanoate [extracellular region]
- (r_3463): ceramide-2 (C24) [Golgi apparatus] + 1-phosphatidyl-1D-myo-inositol (1-18:1, 2-16:1) [Golgi membrane] => inositol-P-ceramide B (C24) [Golgi apparatus] + diglyceride (1-18:1, 2-16:1) [Golgi membrane]. Genes: AUR1 and KEI1
- (r_4341): glycerol 2-phosphate(2-) [cytoplasm] <=> glycerol 2-phosphate(2-) [extracellular region]
- (r_4087): 250 phosphatidate (1-18:1, 2-18:1) [endoplasmic reticulum membrane] => 175.2443955 phosphatidate backbone [endoplasmic reticulum membrane] + 141.23338 C18:1 chain [cytoplasm]
- (r_1846): indole-3-acetate [cytoplasm] <=> indole-3-acetate [mitochondrion]
- (r_1268): taurine [cytoplasm] <=> taurine [extracellular region]
- (r_3987): phosphatidyl-L-serine backbone [cytoplasm] <=> phosphatidyl-L-serine backbone [endoplasmic reticulum membrane]
- (r_3949): 1-phosphatidyl-1D-myo-inositol 3,5-bisphosphate (1-16:0, 2-16:1) [vacuolar membrane] <=> 1-phosphatidyl-1D-myo-inositol 3,5-bisphosphate (1-16:0, 2-16:1) [cell envelope]
- (r_4448): H+ [cytoplasm] + Met-Ala [cytoplasm] <=> H+ [extracellular region] + Met-Ala [extracellular region]. Genes: DAL5 or PTR2
- (r_3818): phosphatidyl-L-serine (1-16:1, 2-18:1) [endoplasmic reticulum membrane] <=> phosphatidyl-L-serine (1-16:1, 2-18:1) [Golgi membrane]. Genes: NEO1 or DNF3
- (r_3576): myristoyl-CoA [cytoplasm] <=> myristoyl-CoA [lipid particle]
- (r_3546): myo-inositol [cytoplasm] <=> myo-inositol [endoplasmic reticulum membrane]
- (r_3915): 1-phosphatidyl-1D-myo-inositol 4-phosphate (1-16:0, 2-18:1) [cell envelope] <=> 1-phosphatidyl-1D-myo-inositol 4-phosphate (1-16:0, 2-18:1) [endoplasmic reticulum membrane]
- (r_4032): 1000 triglyceride (1-16:1, 2-16:1, 3-18:1) [endoplasmic reticulum membrane] => 829.34164 triglyceride backbone [endoplasmic reticulum membrane] + 508.826 C16:1 chain [cytoplasm] + 282.46676 C18:1 chain [cytoplasm]
- (r_1607): 4-aminobutanal [cytoplasm] <=> 4-aminobutanal [mitochondrion]
- (r_3469): ceramide-2 (C26) [Golgi apparatus] + 1-phosphatidyl-1D-myo-inositol (1-16:1, 2-16:1) [Golgi membrane] => inositol-P-ceramide B (C26) [Golgi apparatus] + diglyceride (1-16:1, 2-16:1) [Golgi membrane]. Genes: AUR1 and KEI1
- (r_3681): laurate [endoplasmic reticulum membrane] <=> laurate [lipid particle]
- (r_3380): mannosylinositol phosphorylceramide B (C24) [Golgi apparatus] + 1-phosphatidyl-1D-myo-inositol (1-16:0, 2-16:1) [Golgi membrane] => inositol phosphomannosylinositol phosphoceramide B (C24) [Golgi apparatus] + diglyceride (1-16:0, 2-16:1) [Golgi membrane]. Genes: IPT1
- (r_3862): 1-phosphatidyl-1D-myo-inositol 3-phosphate (1-16:1, 2-16:1) [vacuolar membrane] <=> 1-phosphatidyl-1D-myo-inositol 3-phosphate (1-16:1, 2-16:1) [endoplasmic reticulum membrane]
- (r_1170): sn-glycero-3-phosphocholine [cytoplasm] <=> sn-glycero-3-phosphocholine [extracellular region]. Genes: GIT1
- (r_4009): 1000 triglyceride (1-16:1, 2-18:1, 3-16:0) [endoplasmic reticulum membrane] => 831.35752 triglyceride backbone [endoplasmic reticulum membrane] + 256.42888 C16:0 chain [cytoplasm] + 254.413 C16:1 chain [cytoplasm] + 282.46676 C18:1 chain [cytoplasm]
- (r_3789): diglyceride (1-16:0, 2-16:1) [endoplasmic reticulum membrane] <=> diglyceride (1-16:0, 2-16:1) [Golgi membrane]
- (r_3780): phosphatidylethanolamine (1-18:1, 2-18:1) [mitochondrion] <=> phosphatidylethanolamine (1-18:1, 2-18:1) [endoplasmic reticulum membrane]
- (r_3632): 1-phosphatidyl-1D-myo-inositol 4,5-bisphosphate (1-16:0, 2-16:1) [nucleus] <=> 1-phosphatidyl-1D-myo-inositol 4,5-bisphosphate (1-16:0, 2-16:1) [cytoplasm]
- (r_3631): 1-phosphatidyl-1D-myo-inositol 4-phosphate (1-18:1, 2-18:1) [cell envelope] <=> 1-phosphatidyl-1D-myo-inositol 4-phosphate (1-18:1, 2-18:1) [cytoplasm]
